Cell Envelope Biosynthesis in Uliginosibacterium gangwonense DSM 18521
Subsystem of EMBL GEMs Uliginosibacterium gangwonense DSM 18521, a genome-scale metabolic model of Uliginosibacterium gangwonense DSM 18521. It holds 112 reactions and 49 genes.
The model file names no subsystems; reactions are grouped by the subsystem or pathway that their identifiers have in BiGG, VMH, KEGG or MetaCyc, so a group may be only a fragment of its pathway.

- Acetoacetyl-ACP + H+ + Nicotinamide adenine dinucleotide phosphate - reduced <=> (3R)-3-Hydroxyacyl-[acyl-carrier protein] + Nicotinamide adenine dinucleotide phosphate in the cytosol. 3-oxoacyl-[acyl-carrier-protein] reductase (n-C4:0) (EC 1.1.1.100), encoded by WP_018606564.1 or WP_018607141.1 or WP_018608462.1 or WP_018609080.1 or WP_018609947.1 or WP_086010509.1.
- (3R)-3-Hydroxyacyl-[acyl-carrier protein] => But-2-enoyl-[acyl-carrier protein] + H2O in the cytosol. 3-hydroxyacyl-[acyl-carrier-protein] dehydratase (n-C4:0) (EC 4.2.1.58), encoded by WP_026259326.1.
- But-2-enoyl-[acyl-carrier protein] + H+ + Nicotinamide adenine dinucleotide - reduced => Butyryl-ACP (n-C4:0ACP) + Nicotinamide adenine dinucleotide in the cytosol. Enoyl-[acyl-carrier-protein] reductase (NADH) (n-C4:0) (EC 2.3.1.-), encoded by WP_018606857.1 or WP_018607067.1.
- Butyryl-ACP (n-C4:0ACP) + H+ + Malonyl-[acyl-carrier protein] => 3-Oxohexanoyl-[acyl-carrier protein] + Acyl carrier protein + CO2 in the cytosol. 3-oxoacyl-[acyl-carrier-protein] synthase (n-C6:0) (EC 2.3.1.86), encoded by WP_018605192.1 or WP_018610066.1 or WP_026259176.1 or WP_026259179.1 or WP_026259366.1.
- 3-Oxohexanoyl-[acyl-carrier protein] + H+ + Nicotinamide adenine dinucleotide phosphate - reduced <=> (R)-3-Hydroxyhexanoyl-[acyl-carrier protein] + Nicotinamide adenine dinucleotide phosphate in the cytosol. 3-oxoacyl-[acyl-carrier-protein] reductase (n-C6:0) (EC 2.3.1.86), encoded by WP_018606564.1 or WP_018607141.1 or WP_018608462.1 or WP_018609080.1 or WP_018609947.1 or WP_086010509.1.
- (R)-3-Hydroxyhexanoyl-[acyl-carrier protein] => H2O + Trans-Hex-2-enoyl-[acyl-carrier protein] in the cytosol. 3-hydroxyacyl-[acyl-carrier-protein] dehydratase (n-C6:0) (EC 4.2.1.59), encoded by WP_026259326.1.
- H+ + Nicotinamide adenine dinucleotide - reduced + Trans-Hex-2-enoyl-[acyl-carrier protein] => Hexanoyl-ACP (n-C6:0ACP) + Nicotinamide adenine dinucleotide in the cytosol. Enoyl-[acyl-carrier-protein] reductase (NADH) (n-C6:0) (EC 2.3.1.-), encoded by WP_018606857.1 or WP_018607067.1.
- H+ + Hexanoyl-ACP (n-C6:0ACP) + Malonyl-[acyl-carrier protein] => 3-Oxooctanoyl-[acyl-carrier protein] + Acyl carrier protein + CO2 in the cytosol. 3-oxoacyl-[acyl-carrier-protein] synthase (n-C8:0) (EC 2.3.1.86), encoded by WP_018605192.1 or WP_018610066.1 or WP_026259176.1 or WP_026259179.1 or WP_026259366.1.
- 3-Oxooctanoyl-[acyl-carrier protein] + H+ + Nicotinamide adenine dinucleotide phosphate - reduced <=> (R)-3-Hydroxyoctanoyl-[acyl-carrier protein] + Nicotinamide adenine dinucleotide phosphate in the cytosol. 3-oxoacyl-[acyl-carrier-protein] reductase (n-C8:0) (EC 2.3.1.86), encoded by WP_018606564.1 or WP_018607141.1 or WP_018608462.1 or WP_018609080.1 or WP_018609947.1 or WP_086010509.1.
- (R)-3-Hydroxyoctanoyl-[acyl-carrier protein] => H2O + Trans-Oct-2-enoyl-[acyl-carrier protein] in the cytosol. 3-hydroxyacyl-[acyl-carrier-protein] dehydratase (n-C8:0) (EC 4.2.1.59), encoded by WP_026259326.1.
- H+ + Nicotinamide adenine dinucleotide - reduced + Trans-Oct-2-enoyl-[acyl-carrier protein] => Nicotinamide adenine dinucleotide + Octanoyl-ACP (n-C8:0ACP) in the cytosol. Enoyl-[acyl-carrier-protein] reductase (NADH) (n-C8:0) (EC 2.3.1.-), encoded by WP_018606857.1 or WP_018607067.1.
- H+ + Malonyl-[acyl-carrier protein] + Octanoyl-ACP (n-C8:0ACP) => 3-Oxodecanoyl-[acyl-carrier protein] + Acyl carrier protein + CO2 in the cytosol. 3-oxoacyl-[acyl-carrier-protein] synthase (n-C10:0) (EC 2.3.1.86), encoded by WP_018605192.1 or WP_018610066.1 or WP_026259176.1 or WP_026259179.1 or WP_026259366.1.
- 3-Oxodecanoyl-[acyl-carrier protein] + H+ + Nicotinamide adenine dinucleotide phosphate - reduced <=> (R)-3-Hydroxydecanoyl-[acyl-carrier protein] + Nicotinamide adenine dinucleotide phosphate in the cytosol. 3-oxoacyl-[acyl-carrier-protein] reductase (n-C10:0) (EC 2.3.1.86), encoded by WP_018606564.1 or WP_018607141.1 or WP_018608462.1 or WP_018609080.1 or WP_018609947.1 or WP_086010509.1.
- (R)-3-Hydroxydecanoyl-[acyl-carrier protein] => H2O + Trans-Dec-2-enoyl-[acyl-carrier protein] in the cytosol. 3-hydroxyacyl-[acyl-carrier-protein] dehydratase (n-C10:0) (EC 4.2.1.59), encoded by WP_026259326.1.
- H+ + Nicotinamide adenine dinucleotide - reduced + Trans-Dec-2-enoyl-[acyl-carrier protein] => Decanoyl-ACP (n-C10:0ACP) + Nicotinamide adenine dinucleotide in the cytosol. Enoyl-[acyl-carrier-protein] reductase (NADH) (n-C10:0) (EC 2.3.1.-), encoded by WP_018606857.1 or WP_018607067.1.
- Decanoyl-ACP (n-C10:0ACP) + H+ + Malonyl-[acyl-carrier protein] => 3-Oxododecanoyl-[acyl-carrier protein] + Acyl carrier protein + CO2 in the cytosol. 3-oxoacyl-[acyl-carrier-protein] synthase (n-C12:0) (EC 2.3.1.86), encoded by WP_018605192.1 or WP_018610066.1 or WP_026259176.1 or WP_026259179.1 or WP_026259366.1.
- 3-Oxododecanoyl-[acyl-carrier protein] + H+ + Nicotinamide adenine dinucleotide phosphate - reduced <=> (R)-3-Hydroxydodecanoyl-[acyl-carrier protein] + Nicotinamide adenine dinucleotide phosphate in the cytosol. 3-oxoacyl-[acyl-carrier-protein] reductase (n-C12:0) (EC 2.3.1.86), encoded by WP_018606564.1 or WP_018607141.1 or WP_018608462.1 or WP_018609080.1 or WP_018609947.1 or WP_086010509.1.
- (R)-3-Hydroxydodecanoyl-[acyl-carrier protein] => H2O + Trans-Dodec-2-enoyl-[acyl-carrier protein] in the cytosol. 3-hydroxyacyl-[acyl-carrier-protein] dehydratase (n-C12:0) (EC 4.2.1.59), encoded by WP_026259326.1.
- H+ + Nicotinamide adenine dinucleotide - reduced + Trans-Dodec-2-enoyl-[acyl-carrier protein] => Dodecanoyl-ACP (n-C12:0ACP) + Nicotinamide adenine dinucleotide in the cytosol. Enoyl-[acyl-carrier-protein] reductase (NADH) (n-C12:0) (EC 2.3.1.-), encoded by WP_018606857.1 or WP_018607067.1.
- Dodecanoyl-ACP (n-C12:0ACP) + H+ + Malonyl-[acyl-carrier protein] => 3-Oxotetradecanoyl-[acyl-carrier protein] + Acyl carrier protein + CO2 in the cytosol. 3-oxoacyl-[acyl-carrier-protein] synthase (n-C14:0) (EC 2.3.1.86), encoded by WP_018605192.1 or WP_018610066.1 or WP_026259176.1 or WP_026259179.1 or WP_026259366.1.
- 3-Oxotetradecanoyl-[acyl-carrier protein] + H+ + Nicotinamide adenine dinucleotide phosphate - reduced <=> (R)-3-Hydroxytetradecanoyl-[acyl-carrier protein] + Nicotinamide adenine dinucleotide phosphate in the cytosol. 3-oxoacyl-[acyl-carrier-protein] reductase (n-C14:0) (EC 2.3.1.86), encoded by WP_018606564.1 or WP_018607141.1 or WP_018608462.1 or WP_018609080.1 or WP_018609947.1 or WP_086010509.1.
- (R)-3-Hydroxytetradecanoyl-[acyl-carrier protein] => H2O + Trans-Tetradec-2-enoyl-[acyl-carrier protein] in the cytosol. 3-hydroxyacyl-[acyl-carrier-protein] dehydratase (n-C14:0) (EC 4.2.1.59), encoded by WP_026259326.1.
- H+ + Nicotinamide adenine dinucleotide - reduced + Trans-Tetradec-2-enoyl-[acyl-carrier protein] => Myristoyl-ACP (n-C14:0ACP) + Nicotinamide adenine dinucleotide in the cytosol. Enoyl-[acyl-carrier-protein] reductase (NADH) (n-C14:0) (EC 2.3.1.-), encoded by WP_018606857.1 or WP_018607067.1.
- H+ + Malonyl-[acyl-carrier protein] + Myristoyl-ACP (n-C14:0ACP) => 3-Oxohexadecanoyl-[acyl-carrier protein] + Acyl carrier protein + CO2 in the cytosol. 3-oxoacyl-[acyl-carrier-protein] synthase (n-C16:0) (EC 2.3.1.86), encoded by WP_018605192.1 or WP_018610066.1 or WP_026259176.1 or WP_026259179.1 or WP_026259366.1.
- 3-Oxohexadecanoyl-[acyl-carrier protein] + H+ + Nicotinamide adenine dinucleotide phosphate - reduced <=> R-3-hydroxypalmitoyl-[acyl-carrier protein] + Nicotinamide adenine dinucleotide phosphate in the cytosol. 3-oxoacyl-[acyl-carrier-protein] reductase (n-C16:0) (EC 2.3.1.86), encoded by WP_018606564.1 or WP_018607141.1 or WP_018608462.1 or WP_018609080.1 or WP_018609947.1 or WP_086010509.1.
- R-3-hydroxypalmitoyl-[acyl-carrier protein] => H2O + Trans-Hexadec-2-enoyl-[acyl-carrier protein] in the cytosol. 3-hydroxyacyl-[acyl-carrier-protein] dehydratase (n-C16:0) (EC 4.2.1.59), encoded by WP_026259326.1.
- H+ + Nicotinamide adenine dinucleotide - reduced + Trans-Hexadec-2-enoyl-[acyl-carrier protein] => Nicotinamide adenine dinucleotide + Palmitoyl-ACP (n-C16:0ACP) in the cytosol. Enoyl-[acyl-carrier-protein] reductase (NADH) (n-C16:0) (EC 1.3.1.9), encoded by WP_018606857.1 or WP_018607067.1.
- H+ + Malonyl-[acyl-carrier protein] + Palmitoyl-ACP (n-C16:0ACP) => 3-Oxooctadecanoyl-[acyl-carrier protein] + Acyl carrier protein + CO2 in the cytosol. 3-oxoacyl-[acyl-carrier-protein] synthase (n-C18:0) (EC 2.3.1.41), encoded by WP_018605192.1 or WP_018610066.1 or WP_026259176.1 or WP_026259179.1 or WP_026259366.1.
- 3-Oxooctadecanoyl-[acyl-carrier protein] + H+ + Nicotinamide adenine dinucleotide phosphate - reduced <=> (R)-3-Hydroxyoctadecanoyl-[acyl-carrier protein] + Nicotinamide adenine dinucleotide phosphate in the cytosol. 3-oxoacyl-[acyl-carrier-protein] reductase (n-C18:0) (EC 1.1.1.100), encoded by WP_018606564.1 or WP_018607141.1 or WP_018608462.1 or WP_018609080.1 or WP_018609947.1 or WP_086010509.1.
- (R)-3-Hydroxyoctadecanoyl-[acyl-carrier protein] => H2O + Trans-octadec-2-enoyl-[acyl-carrier protein] in the cytosol. 3-hydroxyacyl-[acyl-carrier-protein] dehydratase (n-C18:0) (EC 4.2.1.61), encoded by WP_026259326.1.
- H+ + Nicotinamide adenine dinucleotide - reduced + Trans-octadec-2-enoyl-[acyl-carrier protein] => Nicotinamide adenine dinucleotide + Octadecanoyl-ACP (n-C18:0ACP) in the cytosol. Enoyl-[acyl-carrier-protein] reductase (NADH) (n-C18:0) (EC 1.3.1.9), encoded by WP_018606857.1 or WP_018607067.1.
- H+ + Nicotinamide adenine dinucleotide phosphate - reduced + Trans-octadec-2-enoyl-[acyl-carrier protein] => Nicotinamide adenine dinucleotide phosphate + Octadecanoyl-ACP (n-C18:0ACP) in the cytosol. Enoyl-[acyl-carrier-protein] reductase (NADPH) (n-C18:0) (EC 1.3.1.10), encoded by WP_018606857.1 or WP_018607067.1.
- Acyl carrier protein + ATP + Tetradecanoate (n-C14:0) => AMP + Myristoyl-ACP (n-C14:0ACP) + Diphosphate in the cytosol. Acyl-[acyl-carrier-protein] synthetase (n-C14:0) (EC 6.2.1.20), encoded by WP_018608596.1 or WP_018608597.1 or WP_018608924.1 or (WP_018608596.1 and WP_018610069.1).
- H2O + Myristoyl-ACP (n-C14:0ACP) => Acyl carrier protein + H+ + Tetradecanoate (n-C14:0) in the cytosol. Fatty-acyl-ACP hydrolase (EC 3.1.2.14), encoded by WP_018609282.1.
- Acyl carrier protein + ATP + Tetradecenoate (n-C14:1) => AMP + Diphosphate + Cis-tetradec-7-enoyl-[acyl-carrier protein] (n-C14:1) in the cytosol. Acyl-[acyl-carrier-protein] synthetase  (n-C14:1) (EC 6.2.1.20), encoded by WP_018608596.1 or WP_018608597.1 or WP_018608924.1 or (WP_018608596.1 and WP_018610069.1).
- H+ + Malonyl-[acyl-carrier protein] + Cis-tetradec-7-enoyl-[acyl-carrier protein] (n-C14:1) => 3-oxo-cis-palm-9-eoyl-[acyl-carrier protein] + Acyl carrier protein + CO2 in the cytosol. 3-oxoacyl-[acyl-carrier-protein] synthase (n-C16:1) (EC 2.3.1.41), encoded by WP_018605192.1 or WP_018610066.1 or WP_026259176.1 or WP_026259179.1 or WP_026259366.1.
- 3-oxo-cis-palm-9-eoyl-[acyl-carrier protein] + H+ + Nicotinamide adenine dinucleotide phosphate - reduced => (R)-3-hydroxy-cis-palm-9-eoyl-[acyl-carrier protein] + Nicotinamide adenine dinucleotide phosphate in the cytosol. 3-oxoacyl-[acyl-carrier-protein] reductase (n-C16:1) (EC 1.1.1.100), encoded by WP_018606564.1 or WP_018607141.1 or WP_018608462.1 or WP_018609080.1 or WP_018609947.1 or WP_086010509.1.
- (R)-3-hydroxy-cis-palm-9-eoyl-[acyl-carrier protein] => H2O + Trans-3-cis-9-palmitoleoyl-[acyl-carrier protein] in the cytosol. 3-hydroxyacyl-[acyl-carrier-protein] dehydratase (n-C16:1) (EC 4.2.1.61), encoded by WP_026259326.1.
- H+ + Nicotinamide adenine dinucleotide - reduced + Trans-3-cis-9-palmitoleoyl-[acyl-carrier protein] => Cis-hexadec-9-enoyl-[acyl-carrier protein] (n-C16:1) + Nicotinamide adenine dinucleotide in the cytosol. Enoyl-[acyl-carrier-protein] reductase (NADH) (n-C16:1) (EC 1.3.1.9), encoded by WP_018606857.1 or WP_018607067.1.
- H+ + Cis-hexadec-9-enoyl-[acyl-carrier protein] (n-C16:1) + Malonyl-[acyl-carrier protein] => 3-oxo-cis-vacc-11-enoyl-[acyl-carrier protein] + Acyl carrier protein + CO2 in the cytosol. 3-oxoacyl-[acyl-carrier-protein] synthase (n-C18:1) (EC 2.3.1.179), encoded by WP_018605192.1 or WP_018610066.1 or WP_026259176.1 or WP_026259179.1 or WP_026259366.1.
- 3-oxo-cis-vacc-11-enoyl-[acyl-carrier protein] + H+ + Nicotinamide adenine dinucleotide phosphate - reduced => (R)-3-hydroxy-cis-vacc-11-enoyl-[acyl-carrier protein] + Nicotinamide adenine dinucleotide phosphate in the cytosol. 3-oxoacyl-[acyl-carrier-protein] reductase (n-C18:1) (EC 1.1.1.100), encoded by WP_018606564.1 or WP_018607141.1 or WP_018608462.1 or WP_018609080.1 or WP_018609947.1 or WP_086010509.1.
- (R)-3-hydroxy-cis-vacc-11-enoyl-[acyl-carrier protein] => H2O + Trans-3-cis-11-vacceoyl-[acyl-carrier protein] in the cytosol. 3-hydroxyacyl-[acyl-carrier-protein] dehydratase (n-C18:1) (EC 4.2.1.61), encoded by WP_026259326.1.
- H+ + Nicotinamide adenine dinucleotide - reduced + Trans-3-cis-11-vacceoyl-[acyl-carrier protein] => Nicotinamide adenine dinucleotide + Cis-octadec-11-enoyl-[acyl-carrier protein] (n-C18:1) in the cytosol. Enoyl-[acyl-carrier-protein] reductase (NADH) (n-C18:1) (EC 1.3.1.9), encoded by WP_018606857.1 or WP_018607067.1.
- H+ + Nicotinamide adenine dinucleotide phosphate - reduced + Trans-3-cis-11-vacceoyl-[acyl-carrier protein] => Nicotinamide adenine dinucleotide phosphate + Cis-octadec-11-enoyl-[acyl-carrier protein] (n-C18:1) in the cytosol. Enoyl-[acyl-carrier-protein] reductase (NADPH) (n-C18:1) (EC 1.3.1.10), encoded by WP_018606857.1 or WP_018607067.1.
- Acyl carrier protein + ATP + Hexadecanoate (n-C16:0) => AMP + Palmitoyl-ACP (n-C16:0ACP) + Diphosphate in the cytosol. Acyl-[acyl-carrier-protein] synthetase  (n-C16:0) (EC 6.2.1.20), encoded by WP_018608596.1 or WP_018608597.1 or WP_018608924.1 or (WP_018608596.1 and WP_018610069.1).
- H2O + Palmitoyl-ACP (n-C16:0ACP) => Acyl carrier protein + H+ + Hexadecanoate (n-C16:0) in the cytosol. Fatty-acyl-ACP hydrolase (EC 3.1.2.14), encoded by WP_018609282.1.
- Acyl carrier protein + ATP + Hexadecenoate (n-C16:1) => AMP + Cis-hexadec-9-enoyl-[acyl-carrier protein] (n-C16:1) + Diphosphate in the cytosol. Acyl-[acyl-carrier-protein] synthetase  (n-C16:1), encoded by WP_018608596.1 or WP_018608597.1 or WP_018608924.1 or (WP_018608596.1 and WP_018610069.1).
- H2O + Cis-hexadec-9-enoyl-[acyl-carrier protein] (n-C16:1) => Acyl carrier protein + H+ + Hexadecenoate (n-C16:1) in the cytosol. Fatty-acyl-ACP hydrolase (EC 3.1.2.14), encoded by WP_018609282.1.
- Acyl carrier protein + ATP + Octadecenoate (n-C18:1) => AMP + Cis-octadec-11-enoyl-[acyl-carrier protein] (n-C18:1) + Diphosphate in the cytosol. Acyl-[acyl-carrier-protein] synthetase  (n-C18:1), encoded by WP_018608596.1 or WP_018608597.1 or WP_018608924.1 or (WP_018608596.1 and WP_018610069.1).
- Acyl carrier protein + ATP + Octadecanoate (n-C18:0) => AMP + Octadecanoyl-ACP (n-C18:0ACP) + Diphosphate in the cytosol. Acyl-[acyl-carrier-protein] synthetase  (n-C18:0) (EC 6.2.1.20), encoded by WP_018608597.1 or WP_018608924.1 or (WP_018608596.1 and WP_018610069.1).
- Acyl carrier protein + ATP + Dodecanoate (n-C12:0) => AMP + Dodecanoyl-ACP (n-C12:0ACP) + Diphosphate in the cytosol. Acyl-[acyl-carrier-protein] synthetase  (n-C12:0) (EC 6.2.1.), encoded by WP_018608597.1 or WP_018608924.1 or (WP_018608596.1 and WP_018610069.1).
- Dodecanoyl-ACP (n-C12:0ACP) + H2O => Acyl carrier protein + Dodecanoate (n-C12:0) + H+ in the cytosol. Fatty-acyl-ACP hydrolase (EC 3.1.2.21), encoded by WP_018609282.1.
- Acyl carrier protein + ATP + Decanoate (n-C10:0) => AMP + Decanoyl-ACP (n-C10:0ACP) + Diphosphate in the cytosol. Acyl-[acyl-carrier-protein] synthetase  (n-C10:0) (EC 6.2.1.20), encoded by WP_018608597.1 or WP_018608924.1 or (WP_018608596.1 and WP_018610069.1).
- Decanoyl-ACP (n-C10:0ACP) + H2O => Acyl carrier protein + Decanoate (n-C10:0) + H+ in the cytosol. Fatty-acyl-ACP hydrolase (EC 3.1.2.21), encoded by WP_018609282.1.
- Acyl carrier protein + ATP + Octanoate (n-C8:0) => AMP + Octanoyl-ACP (n-C8:0ACP) + Diphosphate in the cytosol. Acyl-[acyl-carrier-protein] synthetase  (n-C8:0) (EC 6.2.1.), encoded by WP_018608597.1 or WP_018608924.1 or (WP_018608596.1 and WP_018610069.1).
- H2O + Octanoyl-ACP (n-C8:0ACP) => Acyl carrier protein + H+ + Octanoate (n-C8:0) in the cytosol. Fatty-acyl-ACP hydrolase (EC 3.1.2.21), encoded by WP_018609282.1.
- H+ + Nicotinamide adenine dinucleotide phosphate - reduced + Trans-3-cis-9-palmitoleoyl-[acyl-carrier protein] => Cis-hexadec-9-enoyl-[acyl-carrier protein] (n-C16:1) + Nicotinamide adenine dinucleotide phosphate in the cytosol. Enoyl-[acyl-carrier-protein] reductase (NADPH) (n-C16:1) (EC 1.3.1.10), encoded by WP_018606857.1 or WP_018607067.1.
- H2O + Cis-tetradec-7-enoyl-[acyl-carrier protein] (n-C14:1) => Acyl carrier protein + H+ + Tetradecenoate (n-C14:1) in the cytosol. Fatty-acyl-ACP hydrolase (EC 3.1.2.14), encoded by WP_018609282.1.
- H+ + Nicotinamide adenine dinucleotide phosphate - reduced + Trans-Hexadec-2-enoyl-[acyl-carrier protein] => Nicotinamide adenine dinucleotide phosphate + Palmitoyl-ACP (n-C16:0ACP) in the cytosol. Enoyl-[acyl-carrier-protein] reductase (NADPH) (n-C16:0) (EC 1.3.1.10), encoded by WP_018606857.1 or WP_018607067.1.
- H+ + Nicotinamide adenine dinucleotide phosphate - reduced + Trans-Tetradec-2-enoyl-[acyl-carrier protein] => Myristoyl-ACP (n-C14:0ACP) + Nicotinamide adenine dinucleotide phosphate in the cytosol. Enoyl-[acyl-carrier-protein] reductase (NADPH) (n-C14:0) (EC 2.3.1.86), encoded by WP_018606857.1 or WP_018607067.1.
- H+ + Nicotinamide adenine dinucleotide phosphate - reduced + Trans-Dodec-2-enoyl-[acyl-carrier protein] => Dodecanoyl-ACP (n-C12:0ACP) + Nicotinamide adenine dinucleotide phosphate in the cytosol. Enoyl-[acyl-carrier-protein] reductase (NADPH) (n-C12:0) (EC 2.3.1.86), encoded by WP_018606857.1 or WP_018607067.1.
- H+ + Nicotinamide adenine dinucleotide phosphate - reduced + Trans-Dec-2-enoyl-[acyl-carrier protein] => Decanoyl-ACP (n-C10:0ACP) + Nicotinamide adenine dinucleotide phosphate in the cytosol. Enoyl-[acyl-carrier-protein] reductase (NADPH) (n-C10:0) (EC 2.3.1.86), encoded by WP_018606857.1 or WP_018607067.1.
- Trans-Dec-2-enoyl-[acyl-carrier protein] <=> Cis-dec-3-enoyl-[acyl-carrier protein] (n-C10:1) in the cytosol. Trans-2-decenoyl-ACP isomerase, encoded by WP_026259326.1.
- Cis-dec-3-enoyl-[acyl-carrier protein] (n-C10:1) + H+ + Malonyl-[acyl-carrier protein] => 3-oxo-cis-dodec-5-enoyl-[acyl-carrier protein] + Acyl carrier protein + CO2 in the cytosol. 3-oxoacyl-[acyl-carrier-protein] synthase (n-C12:1) (EC 2.3.1.41), encoded by WP_018605192.1 or WP_018610066.1 or WP_026259176.1 or WP_026259179.1 or WP_026259366.1.
- 3-oxo-cis-dodec-5-enoyl-[acyl-carrier protein] + H+ + Nicotinamide adenine dinucleotide phosphate - reduced => (R)-3-hydroxy-cis-dodec-5-enoyl-[acyl-carrier protein] + Nicotinamide adenine dinucleotide phosphate in the cytosol. 3-oxoacyl-[acyl-carrier-protein] reductase (n-C12:1) (EC 1.1.1.100), encoded by WP_018606564.1 or WP_018607141.1 or WP_018608462.1 or WP_018609080.1 or WP_018609947.1 or WP_086010509.1.
- (R)-3-hydroxy-cis-dodec-5-enoyl-[acyl-carrier protein] => H2O + Trans-3-cis-5-dodecenoyl-[acyl-carrier protein] in the cytosol. 3-hydroxyacyl-[acyl-carrier-protein] dehydratase (n-C12:1) (EC 4.2.1.61), encoded by WP_026259326.1.
- H+ + Nicotinamide adenine dinucleotide - reduced + Trans-3-cis-5-dodecenoyl-[acyl-carrier protein] => Cis-dodec-5-enoyl-[acyl-carrier protein] (n-C12:1) + Nicotinamide adenine dinucleotide in the cytosol. Enoyl-[acyl-carrier-protein] reductase (NADH) (n-C12:1) (EC 1.3.1.9), encoded by WP_018606857.1 or WP_018607067.1.
- Cis-dodec-5-enoyl-[acyl-carrier protein] (n-C12:1) + H+ + Malonyl-[acyl-carrier protein] => 3-oxo-cis-myristol-7-eoyl-[acyl-carrier protein] + Acyl carrier protein + CO2 in the cytosol. 3-oxoacyl-[acyl-carrier-protein] synthase (n-C14:1) (EC 2.3.1.41), encoded by WP_018605192.1 or WP_018610066.1 or WP_026259176.1 or WP_026259179.1 or WP_026259366.1.
- 3-oxo-cis-myristol-7-eoyl-[acyl-carrier protein] + H+ + Nicotinamide adenine dinucleotide phosphate - reduced => (R)-3-hydroxy-cis-myristol-7-eoyl-[acyl-carrier protein] + Nicotinamide adenine dinucleotide phosphate in the cytosol. 3-oxoacyl-[acyl-carrier-protein] reductase (n-C14:1) (EC 1.1.1.100), encoded by WP_018606564.1 or WP_018607141.1 or WP_018608462.1 or WP_018609080.1 or WP_018609947.1 or WP_086010509.1.
- (R)-3-hydroxy-cis-myristol-7-eoyl-[acyl-carrier protein] => H2O + Trans-3-cis-7-myristoleoyl-[acyl-carrier protein] in the cytosol. 3-hydroxyacyl-[acyl-carrier-protein] dehydratase (n-C14:1) (EC 4.2.1.61), encoded by WP_026259326.1.
- H+ + Nicotinamide adenine dinucleotide - reduced + Trans-3-cis-7-myristoleoyl-[acyl-carrier protein] => Nicotinamide adenine dinucleotide + Cis-tetradec-7-enoyl-[acyl-carrier protein] (n-C14:1) in the cytosol. Enoyl-[acyl-carrier-protein] reductase (NADH) (n-C14:1) (EC 1.3.1.9), encoded by WP_018606857.1 or WP_018607067.1.
- H+ + Nicotinamide adenine dinucleotide phosphate - reduced + Trans-3-cis-7-myristoleoyl-[acyl-carrier protein] => Nicotinamide adenine dinucleotide phosphate + Cis-tetradec-7-enoyl-[acyl-carrier protein] (n-C14:1) in the cytosol. Enoyl-[acyl-carrier-protein] reductase (NADPH) (n-C14:1) (EC 1.3.1.10), encoded by WP_018606857.1 or WP_018607067.1.
- H+ + Nicotinamide adenine dinucleotide phosphate - reduced + Trans-3-cis-5-dodecenoyl-[acyl-carrier protein] => Cis-dodec-5-enoyl-[acyl-carrier protein] (n-C12:1) + Nicotinamide adenine dinucleotide phosphate in the cytosol. Enoyl-[acyl-carrier-protein] reductase (NADPH) (n-C12:1) (EC 1.3.1.10), encoded by WP_018606857.1 or WP_018607067.1.
- H+ + Nicotinamide adenine dinucleotide phosphate - reduced + Trans-Oct-2-enoyl-[acyl-carrier protein] => Nicotinamide adenine dinucleotide phosphate + Octanoyl-ACP (n-C8:0ACP) in the cytosol. Enoyl-[acyl-carrier-protein] reductase (NADPH) (n-C8:0) (EC 2.3.1.86), encoded by WP_018606857.1 or WP_018607067.1.
- H+ + Nicotinamide adenine dinucleotide phosphate - reduced + Trans-Hex-2-enoyl-[acyl-carrier protein] => Hexanoyl-ACP (n-C6:0ACP) + Nicotinamide adenine dinucleotide phosphate in the cytosol. Enoyl-[acyl-carrier-protein] reductase (NADPH) (n-C6:0) (EC 2.3.1.86), encoded by WP_018606857.1 or WP_018607067.1.
- But-2-enoyl-[acyl-carrier protein] + H+ + Nicotinamide adenine dinucleotide phosphate - reduced => Butyryl-ACP (n-C4:0ACP) + Nicotinamide adenine dinucleotide phosphate in the cytosol. Enoyl-[acyl-carrier-protein] reductase (NADPH) (n-C4:0) (EC 2.3.1.86), encoded by WP_018606857.1 or WP_018607067.1.
- 2 D-Alanine + ATP <=> ADP + D-Alanyl-D-alanine + H+ + Phosphate in the cytosol. D-alanine-D-alanine ligase (reversible) (EC 6.3.2.4), encoded by WP_018609335.1.
- D-Alanyl-D-alanine + ATP + UDP-N-acetylmuramoyl-L-alanyl-D-gamma-glutamyl-meso-2,6-diaminopimelate => ADP + H+ + Phosphate + UDP-N-acetylmuramoyl-L-alanyl-D-glutamyl-meso-2,6-diaminopimeloyl-D-alanyl-D-alanine in the cytosol. UDP-N-acetylmuramoyl-L-alanyl-D-glutamyl-meso-2,6-diaminopimeloyl-D-alanyl-D-alanine synthetase (EC 6.3.2.10), encoded by WP_033407586.1.
- Undecaprenyl phosphate + UDP-N-acetylmuramoyl-L-alanyl-D-glutamyl-meso-2,6-diaminopimeloyl-D-alanyl-D-alanine => Undecaprenyl-diphospho-N-acetylmuramoyl-L-alanyl-D-glutamyl-meso-2,6-diaminopimeloyl-D-alanyl-D-alanine + UMP in the cytosol. Phospho-N-acetylmuramoyl-pentapeptide-transferase (meso-2,6-diaminopimelate) (EC 2.7.8.13), encoded by WP_018609345.1.
- UDP-N-acetyl-D-glucosamine + Undecaprenyl-diphospho-N-acetylmuramoyl-L-alanyl-D-glutamyl-meso-2,6-diaminopimeloyl-D-alanyl-D-alanine => H+ + Undecaprenyl-diphospho-N-acetylmuramoyl-(N-acetylglucosamine)-L-ala-D-glu-meso-2,6-diaminopimeloyl-D-ala-D-ala + UDP in the cytosol. UDP-N-acetylglucosamine-N-acetylmuramyl-(pentapeptide)pyrophosphoryl-undecaprenol N-acetylglucosamine transferase (EC 2.4.1.227), encoded by WP_018605220.1 or WP_018609338.1.
- Ethanolamine => Acetaldehyde + Ammonium in the cytosol. Ethanolamine ammonia-lyase (EC 4.3.1.7), encoded by WP_018604493.1 and WP_026258696.1.
- ATP [cytosol] + Coenzyme A [cytosol] + Decanoate (n-C10:0) [periplasm] + H+ [periplasm] => AMP [cytosol] + Decanoyl-CoA (n-C10:0CoA) [cytosol] + H+ [cytosol] + Diphosphate [cytosol]. Fatty-acid-CoA ligase (decanoate transport via vectoral Co-A coupling), encoded by WP_018605904.1 or WP_018606330.1 or WP_018608924.1.
- ATP [cytosol] + Coenzyme A [cytosol] + Dodecanoate (n-C12:0) [periplasm] + H+ [periplasm] => AMP [cytosol] + Dodecanoyl-CoA (n-C12:0CoA) [cytosol] + H+ [cytosol] + Diphosphate [cytosol]. Fatty-acid-CoA ligase (dodecanoate transport via vectoral Co-A coupling), encoded by WP_018605904.1 or WP_018606330.1 or WP_018608924.1.
- ATP [cytosol] + Coenzyme A [cytosol] + H+ [periplasm] + Tetradecanoate (n-C14:0) [periplasm] => AMP [cytosol] + H+ [cytosol] + Diphosphate [cytosol] + Tetradecanoyl-CoA (n-C14:0CoA) [cytosol]. Fatty-acid-CoA ligase (tetradecanoate transport via vectoral Co-A coupling), encoded by WP_018605904.1 or WP_018606330.1 or WP_018608924.1.
- H2O + Tetradecanoyl-CoA (n-C14:0CoA) => Coenzyme A + H+ + Tetradecanoate (n-C14:0) in the cytosol. Fatty-acid-CoA thioesterase (tetradecanoate) (EC 3.1.2.2), encoded by WP_018604478.1.
- ATP [cytosol] + Coenzyme A [cytosol] + H+ [periplasm] + Tetradecenoate (n-C14:1) [periplasm] => AMP [cytosol] + H+ [cytosol] + Diphosphate [cytosol] + Tetradecenoyl-CoA (n-C14:1CoA) [cytosol]. Fatty-acid-CoA ligase (tetradecenoate transport via vectoral Co-A coupling), encoded by WP_018605904.1 or WP_018606330.1 or WP_018608924.1.
- ATP [cytosol] + Coenzyme A [cytosol] + H+ [periplasm] + Hexadecanoate (n-C16:0) [periplasm] => AMP [cytosol] + H+ [cytosol] + Palmitoyl-CoA (n-C16:0CoA) [cytosol] + Diphosphate [cytosol]. Fatty-acid-CoA ligase (hexadecanoate transport via vectoral Co-A coupling), encoded by WP_018605904.1 or WP_018606330.1 or WP_018608924.1.
- H2O + Palmitoyl-CoA (n-C16:0CoA) => Coenzyme A + H+ + Hexadecanoate (n-C16:0) in the cytosol. Fatty-acid-CoA thioesterase (hexadecanoate) (EC 3.1.2.22), encoded by WP_018604478.1.
- ATP [cytosol] + Coenzyme A [cytosol] + H+ [periplasm] + Hexadecenoate (n-C16:1) [periplasm] => AMP [cytosol] + H+ [cytosol] + Hexadecenoyl-CoA (n-C16:1CoA) [cytosol] + Diphosphate [cytosol]. Fatty-acid-CoA ligase (hexadecenoate transport via vectoral Co-A coupling), encoded by WP_018605904.1 or WP_018606330.1 or WP_018608924.1.
- H2O + Hexadecenoyl-CoA (n-C16:1CoA) => Coenzyme A + H+ + Hexadecenoate (n-C16:1) in the cytosol. Fatty-acid-CoA thioesterase (hexadecenoate), encoded by WP_018604478.1.
- ATP [cytosol] + Coenzyme A [cytosol] + H+ [periplasm] + Octadecanoate (n-C18:0) [periplasm] => AMP [cytosol] + H+ [cytosol] + Diphosphate [cytosol] + Stearoyl-CoA (n-C18:0CoA) [cytosol]. Fatty-acid-CoA ligase (octadecanoate transport via vectoral Co-A coupling), encoded by WP_018605904.1 or WP_018606330.1 or WP_018608924.1.
- ATP [cytosol] + Coenzyme A [cytosol] + H+ [periplasm] + Octadecenoate (n-C18:1) [periplasm] => AMP [cytosol] + H+ [cytosol] + Octadecenoyl-CoA (n-C18:1CoA) [cytosol] + Diphosphate [cytosol]. Fatty-acid-CoA ligase (octadecenoate transport via vectoral Co-A coupling), encoded by WP_018605904.1 or WP_018606330.1 or WP_018608924.1.
- ATP [cytosol] + Coenzyme A [cytosol] + H+ [periplasm] + Hexanoate (n-C6:0) [periplasm] => AMP [cytosol] + H+ [cytosol] + Hexanoyl-CoA (n-C6:0CoA) [cytosol] + Diphosphate [cytosol]. Fatty-acid-CoA ligase (hexanoate transport via vectoral Co-A coupling), encoded by WP_018605904.1 or WP_018606330.1 or WP_018608924.1.
- ATP [cytosol] + Coenzyme A [cytosol] + H+ [periplasm] + Octanoate (n-C8:0) [periplasm] => AMP [cytosol] + H+ [cytosol] + Octanoyl-CoA (n-C8:0CoA) [cytosol] + Diphosphate [cytosol]. Fatty-acid-CoA ligase (octanoate transport via vectoral Co-A coupling), encoded by WP_018605904.1 or WP_018606330.1 or WP_018608924.1.
- Acetyl-CoA + D-Glucosamine 1-phosphate => N-Acetyl-D-glucosamine 1-phosphate + Coenzyme A + H+ in the cytosol. Glucosamine-1-phosphate N-acetyltransferase (EC 2.3.1.157), encoded by WP_018605272.1.
- N-Acetyl-D-glucosamine 1-phosphate + H+ + UTP => Diphosphate + UDP-N-acetyl-D-glucosamine in the cytosol. UDP-N-acetylglucosamine diphosphorylase (EC 2.7.7.23), encoded by WP_018605272.1.
- Phosphoenolpyruvate + UDP-N-acetyl-D-glucosamine => Phosphate + UDP-N-acetyl-3-O-(1-carboxyvinyl)-D-glucosamine in the cytosol. UDP-N-acetylglucosamine 1-carboxyvinyltransferase (EC 2.5.1.7), encoded by WP_018607592.1.
- H+ + Nicotinamide adenine dinucleotide phosphate - reduced + UDP-N-acetyl-3-O-(1-carboxyvinyl)-D-glucosamine => Nicotinamide adenine dinucleotide phosphate + UDP-N-acetylmuramate in the cytosol. UDP-N-acetylenolpyruvoylglucosamine reductase (EC 1.3.1.98), encoded by WP_018604485.1.
- L-Alanine + ATP + UDP-N-acetylmuramate => ADP + H+ + Phosphate + UDP-N-acetylmuramoyl-L-alanine in the cytosol. UDP-N-acetylmuramoyl-L-alanine synthetase (EC 6.3.2.8), encoded by WP_018609336.1.
- ATP + D-Glutamate + UDP-N-acetylmuramoyl-L-alanine => ADP + H+ + Phosphate + UDP-N-acetylmuramoyl-L-alanyl-D-glutamate in the cytosol. UDP-N-acetylmuramoyl-L-alanyl-D-glutamate synthetase (EC 6.3.2.9), encoded by WP_018609343.1.
- Meso-2,6-Diaminoheptanedioate + ATP + UDP-N-acetylmuramoyl-L-alanyl-D-glutamate => ADP + H+ + Phosphate + UDP-N-acetylmuramoyl-L-alanyl-D-gamma-glutamyl-meso-2,6-diaminopimelate in the cytosol. UDP-N-acetylmuramoyl-L-alanyl-D-glutamyl-meso-2,6-diaminopimelate synthetase (EC 6.3.2.13), encoded by WP_018609349.1.
- D-Fructose 6-phosphate + L-Glutamine => D-Glucosamine 6-phosphate + L-Glutamate in the cytosol. Glutamine-fructose-6-phosphate transaminase (EC 2.6.1.16), encoded by WP_018609779.1.
- D-Glucosamine 1-phosphate <=> D-Glucosamine 6-phosphate in the cytosol. Phosphoglucosamine mutase (EC 5.4.2.10), encoded by WP_026259225.1.
- D-Glutamate <=> L-Glutamate in the cytosol. Glutamate racemase (EC 5.1.1.3), encoded by WP_018607730.1.
- H2O + 1D-myo-Inositol 1-phosphate => Myo-Inositol + Phosphate in the cytosol. Myo-inositol 1-phosphatase (EC 3.1.3.25), encoded by WP_018606834.1 or WP_018610506.1.
- DTDP-4-dehydro-6-deoxy-L-mannose + H+ + Nicotinamide adenine dinucleotide phosphate - reduced => DTDP-L-rhamnose + Nicotinamide adenine dinucleotide phosphate in the cytosol. DTDP-4-dehydrorhamnose reductase (EC 1.1.1.133), encoded by WP_018609856.1.
- H2O + Undecaprenyl diphosphate => H+ + Phosphate + Undecaprenyl phosphate in the cytosol. Undecaprenyl-diphosphatase, encoded by WP_018604382.1 or WP_018609628.1.
- Undecaprenyl phosphate + Uridine 5''-diphospho-{beta}-4-deoxy-4-amino-L-arabinose => Undecaprenyl phosphate-4-amino-4-deoxy-L-arabinose + UDP in the cytosol. Undecaprenyl phosphate 4-amino-4-deoxy L-arabinose synthase, encoded by WP_018606391.1.
- H2O + Undecaprenyl diphosphate => H+ + Phosphate + Undecaprenyl phosphate in the extracellular space. Undecaprenyl-diphosphatase (periplasm), encoded by WP_018609628.1.
- H2O + 2 Nicotinamide adenine dinucleotide + UDPglucose => 3 H+ + 2 Nicotinamide adenine dinucleotide - reduced + UDP-D-glucuronate in the cytosol. UDPglucose 6-dehydrogenase (EC 1.1.1.22), encoded by WP_018606339.1.
- GDP-D-mannose + H2O => GMP + 2 H+ + D-Mannose 1-phosphate in the cytosol. GDP-mannose phyrophosphatase (EC 3.6.1.21), no gene assigned.
- GDP + H+ + D-Mannose 1-phosphate => GDP-D-mannose + Phosphate in the cytosol. Mannose-1-phosphate guanylyltransferase (GDP) (EC 2.7.7.22), encoded by WP_018605253.1 or WP_026259197.1 or WP_083917678.1 or WP_083917755.1.